Fatty acid biosynthesis in Marinomonas balearica

Class: Lipid metabolism. Proteins placed by automatic annotation (unreviewed entries).

Member: enoyl-[acyl-carrier-protein] reductase (NADH) (EC 1.3.1.9); trans-2-enoyl-CoA reductase (NAD(+)) (EC 1.3.1.44). Genes: fabV (DFP79_0637, A0A4R6MFW8)
  a 2,3-saturated acyl-[ACP] + NAD(+) = a (2E)-enoyl-[ACP] + NADH + H(+) [RHEA:10240]
  a 2,3-saturated acyl-CoA + NAD(+) = a (2E)-enoyl-CoA + NADH + H(+) [RHEA:18177]
Member: 3-hydroxyacyl-[acyl-carrier-protein] dehydratase (EC 4.2.1.59); trans-2-decenoyl-[acyl-carrier-protein] isomerase (EC 5.3.3.14). Genes: fabA (DFP79_1996, A0A4R6M701)
  a (3R)-hydroxyacyl-[ACP] = a (2E)-enoyl-[ACP] + H2O [RHEA:13097]
  (3R)-hydroxydecanoyl-[ACP] = (2E)-decenoyl-[ACP] + H2O [RHEA:41860]
  (2E)-decenoyl-[ACP] = (3Z)-decenoyl-[ACP] [RHEA:23568]
Member: 3-oxoacyl-[acyl-carrier-protein] reductase (EC 1.1.1.100). Genes: DFP79_2646 (A0A4R6M682)
  a (3R)-hydroxyacyl-[ACP] + NADP(+) = a 3-oxoacyl-[ACP] + NADPH + H(+) [RHEA:17397]
Member: beta-ketoacyl-[acyl-carrier-protein] synthase I (EC 2.3.1.41). Genes: DFP79_1997 (A0A4R6MAE7)
  a fatty acyl-[ACP] + malonyl-[ACP] + H(+) = a 3-oxoacyl-[ACP] + holo-[ACP] + CO2 [RHEA:22836]
  (3Z)-decenoyl-[ACP] + malonyl-[ACP] + H(+) = 3-oxo-(5Z)-dodecenoyl-[ACP] + holo-[ACP] + CO2 [RHEA:54940]
Member: beta-ketoacyl-[acyl-carrier-protein] synthase I (EC 2.3.1.41); beta-ketoacyl-[acyl-carrier-protein] synthase II (EC 2.3.1.179). Genes: DFP79_2644 (A0A4R6M7K9)
  a fatty acyl-[ACP] + malonyl-[ACP] + H(+) = a 3-oxoacyl-[ACP] + holo-[ACP] + CO2 [RHEA:22836]
  (9Z)-hexadecenoyl-[ACP] + malonyl-[ACP] + H(+) = 3-oxo-(11Z)-octadecenoyl-[ACP] + holo-[ACP] + CO2 [RHEA:55040]
Other members. Genes: acpP (DFP79_2645, A0A4R6M6Y2), DFP79_1526 (A0A4R6M8V6), DFP79_1146 (A0A4R6MBA6)
